glycolysis V (Pyrococcus) in Chordaria linearis
Subsystem of 16bestgem Chordaria linearis, a genome-scale metabolic model of Chordaria linearis. It holds 7 reactions and 40 genes.

1. 2-Phospho-D-glycerate hydro-lyase (2PGADEHYDRAT-RXN)
   2-phospho-D-glycerate <-> phosphoenolpyruvate + H2O  (cytosol)
   Genes: (C_linearis_contig8_15537_1) or (C_linearis_contig4_9927_1) or (C_linearis_contig3_7690_1) or (C_linearis_contig39_9694_1)

2. ATP:pyruvate O2-phosphotransferase (PEPDEPHOS-RXN)
   H+ + phosphoenolpyruvate + ADP -> pyruvate + ATP  (cytosol)
   Genes: (C_linearis_contig15_3370_1) or (C_linearis_contig4_9926_1) or (C_linearis_contig80_15888_1) or (C_linearis_contig54_12337_1) or (C_linearis_contig28_7069_1)

3. 2-Phospho-D-glycerate 2,3-phosphomutase (3PGAREARR-RXN)
   2-phospho-D-glycerate <-> 3-phospho-D-glycerate  (cytosol)
   Genes: (C_linearis_contig24_6142_1) or (C_linearis_contig26_6646_1) or (C_linearis_contig114_1610_1) or (C_linearis_contig1_301_1) or (C_linearis_contig10_484_1) or (C_linearis_contig54_12383_1) or (C_linearis_contig107_1011_1) or (C_linearis_contig63_13582_1) or (C_linearis_contig16_3623_1) or (C_linearis_contig13_2477_1) or (C_linearis_contig1_301_1 and C_linearis_contig62_13539_1)

4. 1,6-Diphosphofructose aldolase (F16ALDOLASE-RXN)
   β-D-fructofuranose 1,6-bisphosphate <-> D-glyceraldehyde 3-phosphate + glycerone phosphate  (cytosol)
   Genes: (C_linearis_contig13_2305_1) or (C_linearis_contig14_2883_1) or (C_linearis_contig23_5938_1) or (C_linearis_contig51_12003_1) or (C_linearis_contig59_12941_1) or (C_linearis_contig19_4463_1) or (C_linearis_contig24_6160_1) or (C_linearis_contig42_10508_1) or (C_linearis_contig20_5055_1) or (C_linearis_contig42_10508_1 and C_linearis_contig24_6160_1) or (C_linearis_contig89_16410_1) or (C_linearis_contig40_10126_1)

5. D-Glyceraldehyde-3-phosphate ketol-isomerase (TRIOSEPISOMERIZATION-RXN)
   D-glyceraldehyde 3-phosphate <-> glycerone phosphate  (cytosol)
   Genes: (C_linearis_contig67_14014_1) or (C_linearis_contig106_990_1) or (C_linearis_contig66_13932_1) or (C_linearis_contig21_5452_1)

6. beta-D-Glucose 6-phosphate ketol-isomerase (PGLUCISOM-RXN)
   α-D-glucose 6-phosphate <-> β-D-fructofuranose 6-phosphate  (cytosol)
   Genes: (C_linearis_contig20_5061_1) or (C_linearis_contig2_4957_1) or (C_linearis_contig38_9451_1) or (C_linearis_contig38_9451_1 and C_linearis_contig20_5061_1) or (C_linearis_contig2_4729_1)

7. ADP:D-glucose 6-phosphotransferase (RXN-17001)
   D-glucopyranose + ADP -> D-glucopyranose 6-phosphate + AMP + H+  (cytosol)
   Genes: C_linearis_contig30_8119_1

Genes: C_linearis_contig8_15537_1, C_linearis_contig4_9927_1, C_linearis_contig3_7690_1, C_linearis_contig39_9694_1, C_linearis_contig24_6142_1, C_linearis_contig26_6646_1, C_linearis_contig114_1610_1, C_linearis_contig1_301_1, C_linearis_contig10_484_1, C_linearis_contig54_12383_1, C_linearis_contig107_1011_1, C_linearis_contig63_13582_1, C_linearis_contig16_3623_1, C_linearis_contig13_2477_1, C_linearis_contig62_13539_1, C_linearis_contig13_2305_1, C_linearis_contig14_2883_1, C_linearis_contig23_5938_1, C_linearis_contig51_12003_1, C_linearis_contig59_12941_1, C_linearis_contig19_4463_1, C_linearis_contig24_6160_1, C_linearis_contig42_10508_1, C_linearis_contig20_5055_1, C_linearis_contig89_16410_1, C_linearis_contig40_10126_1, C_linearis_contig15_3370_1, C_linearis_contig4_9926_1, C_linearis_contig80_15888_1, C_linearis_contig54_12337_1, C_linearis_contig28_7069_1, C_linearis_contig20_5061_1, C_linearis_contig2_4957_1, C_linearis_contig38_9451_1, C_linearis_contig2_4729_1, C_linearis_contig30_8119_1, C_linearis_contig67_14014_1, C_linearis_contig106_990_1, C_linearis_contig66_13932_1, C_linearis_contig21_5452_1